# RNA processing > RNA surveillance

Organism: Dioscorea dumetorum
Source: MapMan bin assignment (PLAZA 5.0)

RNA processing > RNA surveillance > exosome complex (35):
- DDU506G0160
- DDU108G0015
- DDU091G0007
- DDU272G0024
- DDU149G0002
- DDU359G0040
- DDU544G0014
- DDU599G0013
- DDU116G0017
- DDU602G0050
- DDU509G0258
- DDU550G0196
- DDU556G1033
- DDU689G0202
- DDU113G0020
- DDU879G0459
- DDU512G0104
- DDU693G0529
- DDU321G0010
- DDU547G0010
- DDU088G0024
- DDU094G0001
- DDU550G0114
- DDU856G0004
- DDU506G0055
- DDU495G0016
- DDU327G0019
- DDU444G0109
- DDU027G0115
- DDU689G0043
- DDU106G0015
- DDU888G0108
- DDU902G0008
- DDU456G0008
- DDU171G0053

RNA processing > RNA surveillance > mRNA deadenylation-dependent decay (30):
DDU473G0022, DDU550G0120, DDU407G0460, DDU258G0067, DDU224G0010, DDU509G0297, DDU693G0008, DDU049G0350, DDU002G0283, DDU190G0005, DDU479G0256, DDU272G0297, DDU653G0006, DDU715G0005, DDU059G0338, DDU550G0382, DDU473G0214, DDU914G0125, DDU550G0426, DDU102G0175, DDU870G0011, DDU509G0199, DDU059G0202, DDU256G0227, DDU088G0019,
DDU027G0076, DDU879G0255, DDU817G0001, DDU195G0008, DDU714G0003

Identifier: 16.4
Parent bin: RNA processing
Child terms with annotated genes: RNA processing > RNA surveillance > exosome complex (35); RNA processing > RNA surveillance > mRNA deadenylation-dependent decay (30)
